N-acetylneuraminate metabolism in Helicobacter bizzozeronii CIII-1

Class: Amino-sugar metabolism. Proteins placed by automatic annotation (unreviewed entries).

Member: CMP-N-acetylneuraminate monooxygenase (EC 1.14.18.2). Genes: HBZC1_12200 (F8KTN6)
  CMP-N-acetyl-beta-neuraminate + 2 Fe(II)-[cytochrome b5] + O2 + 2 H(+) = CMP-N-glycoloyl-beta-neuraminate + 2 Fe(III)-[cytochrome b5] + H2O [RHEA:16145]
